Carbohydrate-active enzymes of one genome, by CAZy family (locus or protein name [GenBank protein]).
Glycoside Hydrolases (GH) in 37 proteins; GlycosylTransferases (GT) in 55 proteins; Carbohydrate Esterases (CE) in 13 proteins; Auxiliary Activitys (AA) in 1 proteins; Carbohydrate-Binding Modules (CBM) in 6 proteins

GH1
  QX204_14145 [WKG12541.1]
GH3
  QX204_10675 [WKG11892.1]
  QX204_31105 [WKG09417.1]
  QX204_04510 [WKG10759.1]
GH5
  QX204_04675 [WKG10792.1]
GH13
  QX204_07740 (TreY) [WKG13179.1]
  QX204_05020 [WKG10853.1]
  QX204_03920 [WKG10651.1]
GH15
  QX204_15380 [WKG12770.1]
  QX204_05525 [WKG10948.1]
  QX204_00380 (OtsB) [WKG10003.1]
GH23
  QX204_28235 (fragment) [WKG13408.1]
  QX204_20400 [WKG07460.1]
GH25
  QX204_31420 [WKG09469.1]
GH43
  QX204_12725 [WKG12273.1]
GH57
  QX204_23770 [WKG08071.1]
GH63
  QX204_31410 [WKG09467.1]
GH65
  QX204_14925 [WKG12683.1]
GH76
  QX204_30695 [WKG13439.1]
  QX204_15225 [WKG12741.1]
GH176
  QX204_22960 [WKG07921.1]
GH178
  QX204_09535 [WKG11673.1]
GH183
  QX204_23330 (fragment) [WKG07989.1]
  QX204_32125 [WKG09595.1]
  QX204_30995 [WKG09396.1]
GHnc
  QX204_01515 [WKG10208.1]
  QX204_26215 [WKG08512.1]
  QX204_27270 [WKG08709.1]
  QX204_26210 [WKG08511.1]
  QX204_26475 [WKG08559.1]
  QX204_27045 [WKG08666.1]
  QX204_24140 [WKG08141.1]
  QX204_24915 [WKG08281.1]
  QX204_04805 [WKG10815.1]
GT1
  QX204_14955 [WKG12689.1]
  QX204_12555 [WKG12239.1]
  QX204_09915 [WKG11744.1]
  QX204_21885 [WKG07728.1]
  QX204_12715 [WKG12271.1]
GT2
  QX204_01360 (fragment) [WKG13513.1]
  QX204_25740 [WKG13377.1]
  QX204_33160 [WKG09783.1]
  QX204_06855 [WKG11180.1]
  QX204_28865 (MftF) [WKG09006.1]
  QX204_32940 [WKG09741.1]
  QX204_25500 [WKG08384.1]
  QX204_08820 [WKG11542.1]
  QX204_33150 [WKG09781.1]
  QX204_30650 [WKG09333.1]
  QX204_33180 [WKG09787.1]
  QX204_30365 [WKG09280.1]
  QX204_12245 [WKG12184.1]
  QX204_07395 [WKG11278.1]
GT4
  QX204_29590 (MshA) [WKG13424.1]
  QX204_26245 (GlgA) [WKG13386.1]
  QX204_22965 [WKG13340.1]
  QX204_20735 [WKG07525.1]
  QX204_12195 [WKG12176.1]
  QX204_09545 [WKG11675.1]
  QX204_23775 [WKG08072.1]
  QX204_29255 [WKG09076.1]
  QX204_12235 [WKG12182.1]
  QX204_07190 [WKG11242.1]
  QX204_31150 [WKG09423.1]
  QX204_12240 [WKG12183.1]
  QX204_27315 [WKG08718.1]
GT9
  QX204_18225 [WKG13269.1]
GT20
  QX204_00840 [WKG13506.1]
GT28
  QX204_07475 (MurG) [WKG11290.1]
GT35
  QX204_03940 (GlgP) [WKG10655.1]
GT39
  QX204_27305 [WKG08716.1]
GT51
  QX204_31550 [WKG09491.1]
  QX204_33760 [WKG09887.1]
  QX204_31590 [WKG09498.1]
GT53
  QX204_33030 [WKG13482.1]
  QX204_24265 [WKG13353.1]
  QX204_07570 [WKG11308.1]
  QX204_33040 [WKG09759.1]
GT81
  QX204_26305 [WKG08527.1]
  QX204_13665 [WKG12450.1]
GT85
  QX204_33065 [WKG09764.1]
GT87
  QX204_26460 [WKG13390.1]
  QX204_05870 [WKG11004.1]
  QX204_01025 [WKG10125.1]
  QX204_03965 [WKG10660.1]
  QX204_17945 [WKG07002.1]
GT89
  QX204_32955 (ZomB) [WKG09743.1]
GT119
  QX204_32380 [WKG09639.1]
GTnc
  QX204_17390 [WKG06893.1]
CE1
  QX204_32975 [WKG09747.1]
  QX204_32970 [WKG09746.1]
  QX204_07100 [WKG11228.1]
  QX204_24275 [WKG08161.1]
  QX204_32960 [WKG09744.1]
CE4
  QX204_29810 (PuuE) [WKG09173.1]
  QX204_30000 [WKG09209.1]
CE5
  QX204_12165 [WKG12170.1]
  QX204_26100 [WKG08491.1]
CE9
  QX204_06685 [WKG11151.1]
CE14
  QX204_26820 (McA) [WKG08623.1]
  QX204_26435 (MshB) [WKG08552.1]
CEnc
  QX204_10830 [WKG11922.1]
AA10+CBM12
  QX204_11840 [WKG12109.1]
CBM48+GH13
  QX204_07745 (GlgX) [WKG11340.1]
  QX204_07700 (TreZ) [WKG11332.1]
  QX204_03915 (GlgB) [WKG10650.1]
CBM50
  QX204_28505 [WKG08938.1]
CBM50+CBM50
  QX204_10060 [WKG11772.1]

The entry described above is Nocardia sp. PE-7.